One subsystem of 16bestgem Ectocarpus fasciculatus MALE, a genome-scale metabolic model of Ectocarpus fasciculatus: 3 reactions and 5 genes.

1. S-Adenosyl-L-homocysteine hydrolase
   S-adenosyl-L-homocysteine + H2O => L-homocysteine + adenosine  (cytosol)
   Genes: (E_fasciculatus_M_contig8_17680_1) or (E_fasciculatus_M_contig171_5078_1)

2. 5-methyltetrahydropteroyltri-L-glutamate:L-homocysteine S-methyltransferase
   5-methyltetrahydropteroyl tri-L-glutamate + L-homocysteine => tetrahydropteroyl tri-L-glutamate + L-methionine  (cytosol)
   Genes: (E_fasciculatus_M_contig202_6711_1) or (E_fasciculatus_M_contig39_11991_1)

3. ATP:L-methione S-adenosyltransferase
   ATP + L-methionine + H2O => S-adenosyl-L-methionine + phosphate + diphosphate  (cytosol)
   Genes: E_fasciculatus_M_contig24_8065_1

Subsystem: S-adenosyl-L-methionine cycle II